Organism: Heterocephalus glaber
Source: Rat Genome Database Pathway Ontology annotations
Evidence codes: ISO sequence orthology

Genes annotated directly (7):
- Grk2 (G protein-coupled receptor kinase 2): ISO PMID:23073237
- Jak2 (Janus kinase 2): ISO PMID:17021051
- Ptpn11 (protein tyrosine phosphatase non-receptor type 11): ISO PMID:17021051
- Ptprj (protein tyrosine phosphatase receptor type J): ISO PMID:17021051
- Src (SRC proto-oncogene, non-receptor tyrosine kinase): ISO PMID:17021051
- Sst (somatostatin): ISO PMID:17021051
- Sstr1 (somatostatin receptor 1): ISO PMID:17021051

Pathway: somatostatin signaling pathway
Somatostatin signaling through its receptors regulates processes such as proliferation, secretion and motility via inhibition of growth hormone and factor. The potential anti-tumor activity of somatostatin has led to the development and clinical use of its analogs.
Identifier: PW:0000579
Parent terms: is a peptide and protein hormone signaling pathway
